Organism: Thermoflavifilum aggregans. Proteins placed by automatic annotation (unreviewed entries).

Sub-pathway: sn-glycerol 3-phosphate from glycerol
Step 1 of 1: glycerol kinase (EC 2.7.1.30). Genes: glpK (BXY57_1128, A0A2M9CUJ9)
  glycerol + ATP = sn-glycerol 3-phosphate + ADP + H(+) [RHEA:21644]

Pathway: glycerol degradation via glycerol kinase pathway (polyol metabolism) in Thermoflavifilum aggregans.
